# Nucleotide excision repair - Enterobacter adelaidei
KEGG pathway eax03420
Organism: Enterobacter adelaidei (Prokaryotes > Bacteria > Enterobacteria > Enterobacter)
Projected from a reference pathway through KEGG orthologs, so not all of it need apply to this organism.
Only part of this genome's gene assignments is listed here.
Class: Genetic Information Processing > Replication and repair

Nucleotide excision repair (NER) is a mechanism to recognize and repair bulky DNA damage caused by compounds, environmental carcinogens, and exposure to UV-light. In humans hereditary defects in the NER pathway are linked to at least three diseases: xeroderma pigmentosum (XP), Cockayne syndrome (CS), and trichothiodystrophy (TTD). The repair of damaged DNA involves at least 30 polypeptides within two different sub-pathways of NER known as transcription-coupled repair (TCR-NER) and global genome repair (GGR-NER). TCR refers to the expedited repair of lesions located in the actively transcribed strand of genes by RNA polymerase II (RNAP II). In GGR-NER the first step of damage recognition involves XPC-hHR23B complex together with XPE complex (in prokaryotes, uvrAB complex). The following steps of GGR-NER and TCR-NER are similar.

Genes
* ligB (AAHF05_00375): (GenBank) NAD-dependent DNA ligase LigB [K01972; EC 6.5.1.2]
* ligA (AAHF05_16175): (GenBank) NAD-dependent DNA ligase LigA [K01972; EC 6.5.1.2]
* polA (AAHF05_22185): (GenBank) DNA polymerase I [K02335; EC 2.7.7.7]
* uvrD (AAHF05_21480): (GenBank) DNA helicase II [K03657; EC 5.6.2.4]
* AAHF05_22860: ATP-dependent helicase [K03657; EC 5.6.2.4]
* uvrA (AAHF05_01580): excinuclease ABC subunit A [K03701]
* uvrB (AAHF05_06450): excinuclease ABC subunit B [K03702]
* uvrC (AAHF05_13505): excinuclease ABC subunit C [K03703]
* mfd (AAHF05_08720): (GenBank) transcription-repair coupling factor [K03723; EC 5.6.2.4]
